One subsystem of Gut microbiome atlas model msp_0764, a genome-scale metabolic model of unclassified Alistipes (metagenomic species pangenome msp_0764): 11 reactions.
The model file names no subsystems; reactions are grouped by the subsystem or pathway that their identifiers have in BiGG, VMH, KEGG or MetaCyc, so a group may be only a fragment of its pathway.

1. Oxalosuccinate:NADP+ oxidoreductase (decarboxylating), EC 1.1.1.42
   H+ + Oxalosuccinate => CO2 + 2-Oxoglutarate  (cytosol)

2. 2-oxoglutarate:ferredoxin oxidoreductase (decarboxylating), EC 1.2.7.3
   CoA + 2-Oxoglutarate + 2 Oxidizedferredoxin => CO2 + 2 H+ + Succinyl-CoA + 2 Reducedferredoxin  (cytosol)

3. Succinate:CoA ligase (ADP-forming), EC 6.2.1.4, 6.2.1.5
   ATP + CoA + Succinate <=> ADP + Phosphate + Succinyl-CoA  (cytosol)

4. (S)-malate:NAD+ oxidoreductase, EC 1.1.1.37
   NAD + L-Malate <=> NADH + Oxaloacetate + H+  (cytosol)

5. Pyruvate:carbon-dioxide ligase (ADP-forming), EC 6.4.1.1
   ATP + Pyruvate + H2CO3 <=> ADP + Phosphate + Oxaloacetate + H+  (cytosol)

6. Citrate oxaloacetate-lyase ((pro-3S)-CH2COO- -> acetyl-CoA), EC 2.3.3.1, 2.3.3.3, 4.1.3.7
   H2O + Acetyl-CoA + Oxaloacetate => CoA + H+ + Citrate  (cytosol)

7. citrate hydro-lyase, EC 4.2.1.3, 4.2.1.4
   Citrate <=> H2O + cis-Aconitate  (cytosol)

8. isocitrate hydro-lyase, EC 4.2.1.3
   Isocitrate <=> H2O + cis-Aconitate  (cytosol)

9. (S)-Malate hydro-lyase, EC 4.2.1.2
   L-Malate <=> H2O + Fumarate  (cytosol)

10. Succinate:ubiquinone oxidoreductase, EC 1.3.5.1
   Succinate + Q <=> Fumarate + QH2  (cytosol)

11. Isocitrate:NADP+ oxidoreductase (decarboxylating), EC 1.1.1.42
   NADPH + H+ + Oxalosuccinate => NADP + Isocitrate  (cytosol)

Subsystem: Citrate cycle (TCA cycle)